A KEGG organism pathway
Organism: Rodentibacter abscessus (Prokaryotes > Bacteria > other Gammaproteobacteria > Rodentibacter)
Derived from the reference map by orthology, which does not show that the pathway is active here.
Only part of this genome's gene assignments is listed here.

Reaction sequence 1
1. D-Galactose <=> alpha-D-Galactose (R10619, EC 5.1.3.3). Catalysed by aldose 1-epimerase: galM (THUN1654_02420).
2. alpha-D-Galactose => alpha-D-Galactose 1-phosphate. ATP + alpha-D-Galactose <=> ADP + alpha-D-Galactose 1-phosphate (R01092, EC 2.7.1.6). Catalysed by galactokinase: galK (THUN1654_02430).
3. alpha-D-Galactose 1-phosphate + UDP-glucose <=> UDP-alpha-D-galactose + D-Glucose 1-phosphate. UDP-glucose + alpha-D-Galactose 1-phosphate <=> D-Glucose 1-phosphate + UDP-alpha-D-galactose (R00955, EC 2.7.7.12). Catalysed by UDPglucose--hexose-1-phosphate uridylyltransferase: galT (THUN1654_02440).
4. UDP-alpha-D-galactose <=> UDP-glucose. UDP-glucose <=> UDP-alpha-D-galactose (R00291, EC 5.1.3.2). Catalysed by UDP-glucose 4-epimerase: galE (THUN1654_12480).

Further reactions
D-Tagatose 6-phosphate <=> D-Tagatose 1,6-bisphosphate. D-Tagatose 6-phosphate + ATP <=> D-Tagatose 1,6-bisphosphate + ADP (R03236, EC 2.7.1.11). Catalysed by 6-phosphofructokinase 1: pfkA (THUN1654_12620).
D-Tagatose 6-phosphate <=> D-Tagatose 1,6-bisphosphate. CTP + D-Tagatose 6-phosphate <=> CDP + D-Tagatose 1,6-bisphosphate (R03237, EC 2.7.1.11). Catalysed by 6-phosphofructokinase 1: pfkA.
D-Tagatose 6-phosphate <=> D-Tagatose 1,6-bisphosphate. UTP + D-Tagatose 6-phosphate <=> UDP + D-Tagatose 1,6-bisphosphate (R03238, EC 2.7.1.11). Catalysed by 6-phosphofructokinase 1: pfkA.
D-Tagatose 6-phosphate <=> D-Tagatose 1,6-bisphosphate. ITP + D-Tagatose 6-phosphate <=> IDP + D-Tagatose 1,6-bisphosphate (R03239, EC 2.7.1.11). Catalysed by 6-phosphofructokinase 1: pfkA.
D-Galactose <=> D-Tagatose (R13545, EC 5.3.1.4). Catalysed by L-arabinose isomerase: araA (THUN1654_04730).
Lactose => alpha-D-Glucose + D-Galactose. Lactose + H2O <=> alpha-D-Glucose + D-Galactose (R01678, EC 3.2.1.23). Catalysed by beta-galactosidase: THUN1654_14100.
Galactan => D-Galactose. Galactan + H2O <=> D-Galactose + Galactan (R01105, EC 3.2.1.23). Catalysed by beta-galactosidase: THUN1654_14100.
D-Glucose 1-phosphate <=> UDP-glucose. UTP + D-Glucose 1-phosphate <=> Diphosphate + UDP-glucose (R00289, EC 2.7.7.9). Catalysed by UTP--glucose-1-phosphate uridylyltransferase: galU (THUN1654_12760).

This pathway is Galactose metabolism - Rodentibacter abscessus.
KEGG pathway rabs00052
Class: Metabolism > Carbohydrate metabolism

Modules complete in this genome
Galactose degradation, Leloir pathway, galactose => alpha-D-glucose-1P (M00632)
UDP-Gal biosynthesis, Gal => UDP-Gal (M00554)
